L-valine biosynthesis in Pseudomonas borbori

Class: Amino-acid biosynthesis. Proteins placed by automatic annotation (unreviewed entries).

Sub-pathway: L-valine from pyruvate
Step 1 of 4: acetolactate synthase (EC 2.2.1.6). Genes: SAMN05216190_11985 (A0A1I5TCG0), SAMN05216190_11984 (A0A1I5TCG4)
  2 pyruvate + H(+) = (2S)-2-acetolactate + CO2 [RHEA:25249]
Step 2 of 4: ketol-acid reductoisomerase (NADP(+)) (EC 1.1.1.86); ketol-acid reductoisomerase [NAD(P)(+)] (EC 1.1.1.383). Genes: ilvC (SAMN05216190_11987, A0A1I5TCM2)
  (2R)-2,3-dihydroxy-3-methylbutanoate + NADP(+) = (2S)-2-acetolactate + NADPH + H(+) [RHEA:22068]
  (2R,3R)-2,3-dihydroxy-3-methylpentanoate + NADP(+) = (S)-2-ethyl-2-hydroxy-3-oxobutanoate + NADPH + H(+) [RHEA:13493]
Step 3 of 4: dihydroxy-acid dehydratase (EC 4.2.1.9). Genes: ilvD (SAMN05216190_10466, A0A1I5M3A7)
  (2R)-2,3-dihydroxy-3-methylbutanoate = 3-methyl-2-oxobutanoate + H2O [RHEA:24809]
  (2R,3R)-2,3-dihydroxy-3-methylpentanoate = (S)-3-methyl-2-oxopentanoate + H2O [RHEA:27694]
Step 4 of 4: branched-chain-amino-acid transaminase (EC 2.6.1.42). Genes: ilvE (SAMN05216190_11314, A0A1I5RH07)
  L-valine + 2-oxoglutarate = 3-methyl-2-oxobutanoate + L-glutamate [RHEA:24813]
  L-leucine + 2-oxoglutarate = 4-methyl-2-oxopentanoate + L-glutamate [RHEA:18321]
  L-isoleucine + 2-oxoglutarate = (S)-3-methyl-2-oxopentanoate + L-glutamate [RHEA:24801]
